FMN biosynthesis in Gossypium trilobum

Class: Cofactor biosynthesis. Proteins placed by automatic annotation (unreviewed entries).

Other members. Genes: Gotri_010195 (A0A7J9EPP0)
